Metabolic network rhea_AQUAE of Aquifex aeolicus (strain VF5): one group of reactions.

- imidazoleglycerol-phosphate dehydratase: D-erythro-1-(imidazol-4-yl)glycerol 3-phosphate <=> 3-(imidazol-4-yl)-2-oxopropyl phosphate + H2O [generic compartment 1]. Genes: aq_039
- porphobilinogen synthase: H(+) + porphobilinogen + 2 H2O <=> 2 5-aminolevulinate [generic compartment 1]. Genes: aq_2109
- 4a-hydroxytetrahydrobiopterin dehydratase: (4aS,6R)-4a-hydroxy-L-erythro-5,6,7,8-tetrahydrobiopterin <=> (6R)-L-erythro-6,7-dihydrobiopterin + H2O [generic compartment 1]. Genes: aq_049
- 3-isopropylmalate dehydratase: (2S)-2-isopropylmalate <=> (2R,3S)-3-isopropylmalate [generic compartment 1]. Genes: aq_940 or aq_1398
- ADP-dependent NAD(P)H-hydrate dehydratase: ADP + (6S)-NADHX <=> NADH + AMP + H(+) + phosphate [generic compartment 1]. Genes: aq_1365
- ADP-dependent NAD(P)H-hydrate dehydratase: ADP + (6S)-NADPHX <=> AMP + NADPH + H(+) + phosphate [generic compartment 1]. Genes: aq_1365
- methylthioribulose 1-phosphate dehydratase: 5-methylsulfanyl-2,3-dioxopentyl phosphate + H2O <=> 5-(methylsulfanyl)-D-ribulose 1-phosphate [generic compartment 1]. Genes: aq_1979
- cyanase: hydrogencarbonate + 3 H(+) + cyanate <=> 2 CO2 + NH4(+) [generic compartment 1]. Genes: aq_212
- prephenate dehydratase: CO2 + 3-phenylpyruvate + H2O <=> H(+) + prephenate [generic compartment 1]. Genes: aq_951
- 3-dehydroquinate dehydratase: 3-dehydroshikimate + H2O <=> 3-dehydroquinate [generic compartment 1]. Genes: aq_021
- 3-hydroxyacyl-[acyl-carrier-protein] dehydratase: a (2E)-enoyl-[ACP] + H2O <=> a (3R)-hydroxyacyl-[ACP] [generic compartment 1]. Genes: aq_056
- DNA-(apurinic or apyrimidinic site) lyase: a 5'-end 5'-phospho-2'-deoxyribonucleoside-DNA + a 3'-end 2'-deoxyribonucleotide-(2,3-dehydro-2,3-deoxyribose 5'-phosphate)-DNA <=> 2'-deoxyribonucleotide-(2'-deoxyribose 5'-phosphate)-2'-deoxyribonucleotide-DNA [generic compartment 1]. Genes: aq_251
- tryptophan synthase: L-tryptophan + D-glyceraldehyde 3-phosphate + H2O <=> (1S,2R)-1-C-(indol-3-yl)glycerol 3-phosphate + L-serine [generic compartment 1]. Genes: aq_1548 or aq_706 or aq_1410
- dihydroxy-acid dehydratase: (2R,3R)-2,3-dihydroxy-3-methylpentanoate <=> (S)-3-methyl-2-oxopentanoate + H2O [generic compartment 1]. Genes: aq_837
- chorismate synthase: 5-O-(1-carboxyvinyl)-3-phosphoshikimate <=> chorismate + phosphate [generic compartment 1]. Genes: aq_081
- dihydroxy-acid dehydratase: 3-methyl-2-oxobutanoate + H2O <=> (2R)-2,3-dihydroxy-3-methylbutanoate [generic compartment 1]. Genes: aq_837
- phosphopyruvate hydratase: (2R)-2-phosphoglycerate <=> phosphoenolpyruvate + H2O [generic compartment 1]. Genes: aq_484

Group: Lyases: carbon-oxygen lyases (EC 4.2)
